Pathway: Histidine metabolism - Komagataeibacter diospyri MI2
KEGG pathway kdo00340
Organism: Komagataeibacter diospyri MI2
The steps and any description are KEGG's general ones. This genome's genes are matched to them by orthology.
Only part of this genome's gene assignments is listed here.
Class: Metabolism > Amino acid metabolism

[Reactions]
  3-(Imidazol-4-yl)-2-oxopropyl phosphate <=> L-Histidinol phosphate. L-Histidinol phosphate + 2-Oxoglutarate <=> 3-(Imidazol-4-yl)-2-oxopropyl phosphate + L-Glutamate (R03243, EC 2.6.1.9). Catalysed by histidinol-phosphate aminotransferase: hisC (ACE2AA_04150), hisC (ACE2AA_12910).
  Urocanate => 4-Imidazolone-5-propanoate. 4-Imidazolone-5-propanoate <=> Urocanate + H2O (R02914, EC 4.2.1.49). Catalysed by urocanate hydratase: hutU (ACE2AA_04120).
